Pathway: Selenocompound metabolism - Lactobacillus acetotolerans
KEGG pathway lae00450
Organism: Lactobacillus acetotolerans (Prokaryotes > Bacteria > Bacilli > Lactobacillus)
The steps and any description are KEGG's general ones. This genome's genes are matched to them by orthology.
Class: Metabolism > Metabolism of other amino acids

Reactions:
  L-Selenocystathionine => Selenohomocysteine. L-Selenocystathionine + H2O <=> Selenohomocysteine + Ammonia + Pyruvate (R04941, EC 4.4.1.13). Catalysed by cysteine-S-conjugate beta-lyase: LBAT_1081.
  L-Selenomethionine => Selenomethionyl-tRNA(Met). ATP + L-Selenomethionine + tRNA(Met) <=> AMP + Diphosphate + Selenomethionyl-tRNA(Met) (R04773, EC 6.1.1.10). Catalysed by methionyl-tRNA synthetase: LBAT_0246.
  Selenite => Hydrogen selenide. Hydrogen selenide + 3 NADP+ + 3 H2O <=> Selenite + 3 NADPH + 5 H+ (R03596, EC 1.8.1.9). Catalysed by thioredoxin reductase (NADPH): LBAT_1152.
  Methylselenic acid => Methaneselenol. 2 NADPH + 2 H+ + Methylselenic acid <=> 2 NADP+ + 2 H2O + Methaneselenol (R09372, EC 1.8.1.9). Catalysed by thioredoxin reductase (NADPH): LBAT_1152.
